# Steroid biosynthesis - Legionella longbeachae
KEGG pathway llo00100
Organism: Legionella longbeachae (Prokaryotes > Bacteria > other Gammaproteobacteria > Legionella)
The steps and any description are KEGG's general ones. This genome's genes are matched to them by orthology.
Class: Metabolism > Lipid metabolism

Reactions
- 5-Dehydroavenasterol <=> Isofucosterol (R07487, EC 1.3.1.21). Catalysed by 7-dehydrocholesterol reductase: DWF (LLO_1320).
- 5-Dehydroepisterol <=> 24-Methylenecholesterol (R07492, EC 1.3.1.21). Catalysed by 7-dehydrocholesterol reductase: DWF.
- 7-Dehydrocholesterol => Cholesterol. Cholesterol + NAD+ <=> 7-Dehydrocholesterol + NADH + H+ (R01451, EC 1.3.1.21). Catalysed by 7-dehydrocholesterol reductase: DWF.
- 7-Dehydrocholesterol => Cholesterol. Cholesterol + NADP+ <=> 7-Dehydrocholesterol + NADPH + H+ (R01456, EC 1.3.1.21). Catalysed by 7-dehydrocholesterol reductase: DWF.
